Protein biosynthesis > translation elongation > eEF2 mRNA-translocation factor activity > regulatory eEF2 diphthamide-modification > diphthamide biosynthesis protein (DPH1)
Zea mays, MapMan bin assignment (MapMan store resource 537)

Identifier: 17.4.2.2.1
Parent bin: Protein biosynthesis > translation elongation > eEF2 mRNA-translocation factor activity > regulatory eEF2 diphthamide-modification

Genes assigned to this bin (1):
- LOC100284663 (diphthamide biosynthesis protein 1)
